MapMan bin: Vesicle trafficking > post-Golgi trafficking > vesicle tethering > RAB-GTPase membrane association > RAB-GDI displacement factor (GDF) activities
Species: Triticum aestivum
Database: MapMan bin assignment (PLAZA 5.0)
Identifier: 22.3.4.4.3
Parent bin: Vesicle trafficking > post-Golgi trafficking > vesicle tethering > RAB-GTPase membrane association
Child terms with annotated genes: Vesicle trafficking > post-Golgi trafficking > vesicle tethering > RAB-GTPase membrane association > RAB-GDI displacement factor (GDF) activities > A-class Rab-GDF protein (6); Vesicle trafficking > post-Golgi trafficking > vesicle tethering > RAB-GTPase membrane association > RAB-GDI displacement factor (GDF) activities > B-G-class Rab-GDF protein (23); Vesicle trafficking > post-Golgi trafficking > vesicle tethering > RAB-GTPase membrane association > RAB-GDI displacement factor (GDF) activities > H-class Rab-GDF protein (3)

Vesicle trafficking > post-Golgi trafficking > vesicle tethering > RAB-GTPase membrane association > RAB-GDI displacement factor (GDF) activities > A-class Rab-GDF protein (6):
LOC123135747 TraesCS3A03G0864600 LOC123074979 LOC123182226 LOC123071409 LOC123058700

Vesicle trafficking > post-Golgi trafficking > vesicle tethering > RAB-GTPase membrane association > RAB-GDI displacement factor (GDF) activities > B-G-class Rab-GDF protein (23):
LOC123059929 LOC123060349 LOC123062471 LOC123068878 LOC123071259 LOC123077402 LOC123079616 LOC123086323 LOC123089435 LOC123091713 LOC123096693 LOC123103204 LOC123108058 LOC123108484 LOC123115989 LOC123117227 LOC123124616 LOC123125778 LOC123136843 LOC123166914 LOC123182353 TraesCS5A03G0913500 TraesCS5B03G0962700

Vesicle trafficking > post-Golgi trafficking > vesicle tethering > RAB-GTPase membrane association > RAB-GDI displacement factor (GDF) activities > H-class Rab-GDF protein (3):
LOC123111527 LOC123120784 LOC123103335
